# PPAR signaling pathway - Tympanuchus pallidicinctus (lesser prairie-chicken)
KEGG pathway tpai03320
Organism: Tympanuchus pallidicinctus (lesser prairie-chicken) (Eukaryotes > Animals > Birds > Galliformes)
Genes are placed on KEGG's reference pathway by orthology. The organism may not use every step.
Class: Organismal Systems > Endocrine system

## Interactions and regulation (reference wiring, genes placed by orthology)
  Leukotriene B4/8(S)-HETE activates PPARA by phosphorylation.
  9-cis-Retinoic acid activates RXRA/RXRG by phosphorylation.
  The complex of PPARA + RXRA/RXRG induces expression of HMGCS2/HMGCS1, APOA1, 128092043 [APOA2], APOC3, APOA5, PLTP, ME3/ME1, SCD/SCD5, 128085490 [FADS2], 128091418 [CYP7A1], 128086424 [CYP8B1], NR1H3, DBI, FABP1, SLC27A4/SLC27A1, LPL, ACSL4 group (ACSL4, ACSL5, ACSL1, ACSL3, ACSL6, ACSBG1, ACSBG2), EHHADH, ACAA1, SCP2, ACOX3/ACOX1/ACOX2, CPT1A, CPT2 and ANGPTL4.
  The complex of PPARD + RXRA/RXRG induces expression of FABP3, CPT1A, ACADL, LPL, ACOX3/ACOX1/ACOX2, ANGPTL4, ILK, PDPK1 and UBB/128084744 [UBB_C].
  9(S)-HODE/13(S)-HODE activates PPARG by phosphorylation.
  The complex of PPARG + RXRA/RXRG induces expression of SCD/SCD5, NR1H3, 128077280 [CYP27A1], SLC27A4/SLC27A1, CD36, LPL, ACSL4 group, CPT1A, ANGPTL4, PLIN1/PLIN2, 128091372 [FABP4], ADIPOQ, SORBS1, 128074810 [MMP1], PCK1, 128074643 [AQP7] and GK.

## Genes
  CD36 (128079566): platelet glycoprotein 4 [K06259]
  SLC27A4 (128073628): long-chain fatty acid transport protein 4 [K08745; EC 6.2.1.-]
  SLC27A1 (128074228): long-chain fatty acid transport protein 1 [K08745; EC 6.2.1.-]
  SLC27A6 (128089498): long-chain fatty acid transport protein 6 isoform X1 [K08749]
  FABP1 (128080172): fatty acid-binding protein, liver isoform X1 [K08750]
  FABP2 (128079920): fatty acid-binding protein, intestinal [K08751]
  FABP3 (128088562): fatty acid-binding protein, heart [K08752]
  128091372: fatty acid-binding protein, adipocyte [K08753]
  128091289: fatty acid-binding protein 5 [K08754]
  FABP6 (128081615): gastrotropin isoform X1 [K08755]
  FABP7 (128078100): fatty acid-binding protein, brain isoform X1 [K08756]
  PPARA (128084436): peroxisome proliferator-activated receptor alpha [K07294]
  RXRA (128073311): retinoic acid receptor RXR-alpha isoform X1 [K08524]
  RXRG (128072140): retinoic acid receptor RXR-gamma isoform X1 [K08526]
  PPARD (128087990): peroxisome proliferator-activated receptor delta isoform X1 [K04504]
  PPARG (128078653): peroxisome proliferator-activated receptor gamma isoform X1 [K08530]
  HMGCS2 (128072251): hydroxymethylglutaryl-CoA synthase, mitochondrial [K01641; EC 2.3.3.10]
  HMGCS1 (128074477): hydroxymethylglutaryl-CoA synthase, cytoplasmic isoform X1 [K01641; EC 2.3.3.10]
  APOA1 (128087606): apolipoprotein A-I [K08757]
  128092043: apolipoprotein A-II-like [K08758]
  APOC3 (128087657): apolipoprotein C-III [K08759]
  APOA5 (128087655): apolipoprotein A-V [K09025]
  PLTP (128080877): phospholipid transfer protein [K08761]
  ME3 (128074215): NADP-dependent malic enzyme, mitochondrial [K00029; EC 1.1.1.40]
  ME1 (128080453): NADP-dependent malic enzyme isoform X1 [K00029; EC 1.1.1.40]
  128085490: acyl-CoA 6-desaturase-like isoform X1 [K10226; EC 1.14.19.3]
  SCD (128078166): stearoyl-CoA desaturase [K00507; EC 1.14.19.1]
  SCD5 (128080303): stearoyl-CoA desaturase 5 [K00507; EC 1.14.19.1]
  128091418: cytochrome P450 7A1 [K00489; EC 1.14.14.23]
  128086424: 7-alpha-hydroxycholest-4-en-3-one 12-alpha-hydroxylase [K07431; EC 1.14.14.139]
  NR1H3 (128086328): oxysterols receptor LXR-alpha [K08536]
  128077280: sterol 26-hydroxylase, mitochondrial [K00488; EC 1.14.15.15]
  DBI (128077127): acyl-CoA-binding protein [K08762]
  LPL (128089221): lipoprotein lipase isoform X1 [K01059; EC 3.1.1.34]
  ACSL4 (128075837): long-chain-fatty-acid--CoA ligase 4 isoform X1 [K01897; EC 6.2.1.3]
  ACSL5 (128077850): long-chain-fatty-acid--CoA ligase 5 [K01897; EC 6.2.1.3]
  ACSL1 (128080677): long-chain-fatty-acid--CoA ligase 1 [K01897; EC 6.2.1.3]
  ACSL3 (128082104): fatty acid CoA ligase Acsl3 [K01897; EC 6.2.1.3]
  ACSL6 (128083968): long-chain-fatty-acid--CoA ligase 6 isoform X1 [K01897; EC 6.2.1.3]
  ACSBG1 (128075104): long-chain-fatty-acid--CoA ligase ACSBG1 isoform X1 [K15013; EC 6.2.1.3]
  ACSBG2 (128090400): long-chain-fatty-acid--CoA ligase ACSBG2 isoform X1 [K15013; EC 6.2.1.3]
  EHHADH (128082767): peroxisomal bifunctional enzyme [K07514; EC 4.2.1.17, 1.1.1.35, 5.3.3.8]
  ACAA1 (128087325): 3-ketoacyl-CoA thiolase, peroxisomal [K07513; EC 2.3.1.16]
  SCP2 (128072207): sterol carrier protein 2 [K08764; EC 2.3.1.176]
  ACOX3 (128080470): peroxisomal acyl-coenzyme [K00232; EC 1.3.3.6]
  ACOX1 (128083209): peroxisomal acyl-coenzyme [K00232; EC 1.3.3.6]
  ACOX2 (128078692): peroxisomal acyl-coenzyme [K10214; EC 1.17.99.3]
  CPT1A (128085478): carnitine O-palmitoyltransferase 1, liver isoform [K08765; EC 2.3.1.21]
  CPT2 (128072222): carnitine O-palmitoyltransferase 2, mitochondrial [K08766; EC 2.3.1.21]
  ACADL (128076856): long-chain specific acyl-CoA dehydrogenase, mitochondrial [K00255; EC 1.3.8.8]
  ANGPTL4 (128090097): angiopoietin-related protein 4 isoform X1 [K08767]
  SORBS1 (128077563): sorbin and SH3 domain-containing protein 1 isoform X1 [K06086]
  PLIN1 (128075402): perilipin-1 [K08768]
  PLIN2 (128089418): perilipin-2 isoform X1 [K17284]
  ADIPOQ (128082733): adiponectin [K07296]
  128074810: interstitial collagenase-like [K01388; EC 3.4.24.7]
  ILK (128088605): integrin-linked protein kinase [K06272; EC 2.7.11.1]
  PDPK1 (128078925): 3-phosphoinositide-dependent protein kinase 1 isoform X1 [K06276; EC 2.7.11.1]
  UBB (128083592): polyubiquitin-B isoform X1 [K08770]
  128084744: polyubiquitin-B isoform X1 [K08770]
  PCK1 (128081067): phosphoenolpyruvate carboxykinase, cytosolic [GTP] [K01596; EC 4.1.1.32]
  GK (128076467): glycerol kinase isoform X1 [K00864; EC 2.7.1.30]
  128074643: aquaporin-7-like [K08771]
